Lipid metabolism > glycerolipid biosynthesis > phosphatidate > mitochondrial lysophosphatidate biosynthesis > glycerol-3-phosphate acyltransferase (GPAT1-3)
Arabidopsis thaliana, MapMan bin assignment (PLAZA 5.0)

Identifier: 5.2.1.3.1
Parent bin: Lipid metabolism > glycerolipid biosynthesis > phosphatidate > mitochondrial lysophosphatidate biosynthesis

Genes assigned to this bin (3):
- GPAT1 (glycerol-3-phosphate acyltransferase 1)
- GPAT2 (glycerol-3-phosphate acyltransferase 2)
- GPAT3 (glycerol-3-phosphate acyltransferase 3)
